Murein Biosynthesis in Vibrio natriegens NBRC 15636 = ATCC 14048 = DSM 759
Subsystem of model_VN_M9_vio-fad (27410/group-assignment-2021-group_1_vibrio_natriegens_2021), a genome-scale metabolic model of Vibrio natriegens NBRC 15636 = ATCC 14048 = DSM 759. It holds 12 reactions and 9 genes.
The model file names no subsystems; reactions are grouped by the subsystem or pathway that their identifiers have in BiGG, VMH, KEGG or MetaCyc, so a group may be only a fragment of its pathway.

1. Murein D,D-carboxypeptidase (murein5p3p) (periplasm), EC 3.4.16.4
   H2O + Two linked disacharide pentapeptide and tripeptide murein units (uncrosslinked, middle of chain) → D-Alanine + Two linked disacharide tetrapeptide and tripeptide murein units (uncrosslinked, middle of chain)  (periplasm)
   Genes: WP_014231045.1 or WP_014232896.1 or WP_020333460.1

2. Murein polymerizing transglycosylase
   2 Undecaprenyl-diphospho-N-acetylmuramoyl-(N-acetylglucosamine)-L-ala-D-glu-meso-2,6-diaminopimeloyl-D-ala-D-ala [cytosol] → 2 H+ [cytosol] + 2 Undecaprenyl diphosphate [cytosol] + Two linked disacharide pentapeptide murein units (uncrosslinked, middle of chain) [periplasm]
   Genes: WP_020333932.1 or WP_020334618.1 or WP_024372783.1 or (WP_020333932.1 and WP_024372783.1) or (WP_020334618.1 and WP_024372783.1)

3. Murein crosslinking transpeptidase 1A:(A2pm->D-ala) (periplasm)
   Two linked disacharide pentapeptide murein units (uncrosslinked, middle of chain) → D-Alanine + Two disacharide linked murein units, pentapeptide crosslinked tetrapeptide (A2pm->D-ala) (middle of chain)  (periplasm)
   Genes: WP_014231048.1 or WP_020333932.1 or WP_020334618.1 or WP_020335884.1

4. Murein D,D-carboxypeptidase (murein5px4p) (periplasm), EC 3.4.16.4
   H2O + Two disacharide linked murein units, pentapeptide crosslinked tetrapeptide (A2pm->D-ala) (middle of chain) → D-Alanine + Two disacharide linked murein units, tetrapeptide corsslinked tetrapeptide (A2pm->D-ala) (middle of chain)  (periplasm)
   Genes: WP_014231045.1 or WP_014232896.1 or WP_020333460.1

5. Murein L,D-carboxypeptidase (murein5px4p) (periplasm), EC 3.4.17.13
   H2O + Two disacharide linked murein units, pentapeptide crosslinked tetrapeptide (A2pm->D-ala) (middle of chain) → D-Alanyl-D-alanine + Two disacharide linked murein units, tripeptide crosslinked tetrapeptide (A2pm->D-ala) (middle of chain)  (periplasm)

6. Murein crosslinking transpeptidase 1B:(A2pm->A2pm) (periplasm)
   Two linked disacharide pentapeptide murein units (uncrosslinked, middle of chain) → D-Alanyl-D-alanine + Two disacharide linked murein units, pentapeptide corsslinked tripeptide (A2pm->A2pm) (middle of chain)  (periplasm)
   Genes: WP_020333932.1 or WP_020334618.1

7. Murein L,D-carboxypeptidase (murein5px3p) (periplasm), EC 3.4.17.13
   H2O + Two disacharide linked murein units, pentapeptide corsslinked tripeptide (A2pm->A2pm) (middle of chain) → D-Alanyl-D-alanine + Two disacharide linked murein units, tripeptide crosslinked tripeptide (A2pm->A2pm) (middle of chain)  (periplasm)

8. Murein D,D-carboxypeptidase (murein5p5p) (periplasm), EC 3.4.16.4
   H2O + Two linked disacharide pentapeptide murein units (uncrosslinked, middle of chain) → D-Alanine + Two linked disacharide pentapeptide and tetrapeptide murein units (uncrosslinked, middle of chain)  (periplasm)
   Genes: WP_014231045.1 or WP_014232896.1 or WP_020333460.1

9. Murein D,D-carboxypeptidase (murein5p4p) (periplasm), EC 3.4.16.4
   H2O + Two linked disacharide pentapeptide and tetrapeptide murein units (uncrosslinked, middle of chain) → D-Alanine + Two linked disacharide tetrapeptide murein units (uncrosslinked, middle of chain)  (periplasm)
   Genes: WP_014231045.1 or WP_014232896.1 or WP_020333460.1

10. Murein polymerizing transglycosylase 2 (three linked units)
   Undecaprenyl-diphospho-N-acetylmuramoyl-(N-acetylglucosamine)-L-ala-D-glu-meso-2,6-diaminopimeloyl-D-ala-D-ala [cytosol] + Two linked disacharide pentapeptide murein units (uncrosslinked, middle of chain) [periplasm] → H+ [cytosol] + Undecaprenyl diphosphate [cytosol] + Three linked disacharide pentapeptide murein units (uncrosslinked, middle of chain) [periplasm]
   Genes: WP_014234984.1 or WP_020333932.1 or WP_020334618.1 or WP_024372783.1 or (WP_020333932.1 and WP_024372783.1) or (WP_020334618.1 and WP_024372783.1)

11. Murein crosslinking transpeptidase 1A:(A2pm->D-ala) (periplasm)
   Three linked disacharide pentapeptide murein units (uncrosslinked, middle of chain) → 2 D-Alanine + Three disacharide linked murein units (pentapeptide crosslinked tetrapeptide (A2pm->D-ala) tetrapeptide corsslinked tetrapeptide (A2pm->D-ala)) (middle of chain)  (periplasm)
   Genes: WP_014231048.1 or WP_020333932.1 or WP_020334618.1 or WP_020335884.1

12. Murein D,D-carboxypeptidase (murein5px4px4p) (periplasm), EC 3.4.16.4
   H2O + Three disacharide linked murein units (pentapeptide crosslinked tetrapeptide (A2pm->D-ala) tetrapeptide corsslinked tetrapeptide (A2pm->D-ala)) (middle of chain) → D-Alanine + Three disacharide linked murein units (tetrapeptide crosslinked tetrapeptide (A2pm->D-ala) & tetrapeptide corsslinked tetrapeptide (A2pm->D-ala)) (middle of chain)  (periplasm)
   Genes: WP_014231045.1 or WP_014232896.1 or WP_020333460.1